Receptor: Pag.A08G000384.1.v3.1
Organism: Populus alba x Populus glandulosa

Ligands in cell-cell communication lists:
1. Pag.B12G001249.1.v3.1: listed by PlantPhoneDB; from orthologs